Pathway: Atrazine degradation - Kosakonia styphnolobii
KEGG pathway ksy00791
Organism: Kosakonia styphnolobii (Prokaryotes > Bacteria > Enterobacteria > Kosakonia)
Derived from the reference map by orthology, which does not show that the pathway is active here.
Only part of this genome's gene assignments is listed here.
Class: Metabolism > Xenobiotics biodegradation and metabolism

[Reactions]
* Urea-1-carboxylate => CO2. Urea-1-carboxylate + H2O <=> 2 CO2 + 2 Ammonia (R00005, EC 3.5.1.54). Catalysed by allophanate hydrolase: atzF (Q5705_08045).
